Pathway: Ribosome - Cystobacter fuscus
KEGG pathway cfus03010
Organism: Cystobacter fuscus (Prokaryotes > Bacteria > Myxococcota > Cystobacter)
The steps and any description are KEGG's general ones. This genome's genes are matched to them by orthology.
Class: Genetic Information Processing > Translation

Genes:
CYFUS_000329: 16S ribosomal RNA [K01977]
CYFUS_003548: 16S ribosomal RNA [K01977]
CYFUS_006142: 16S ribosomal RNA [K01977]
CYFUS_009665: 16S ribosomal RNA [K01977]
CYFUS_000332: 23S ribosomal RNA [K01980]
CYFUS_003551: 23S ribosomal RNA [K01980]
CYFUS_006139: 23S ribosomal RNA [K01980]
CYFUS_009662: 23S ribosomal RNA [K01980]
CYFUS_000333: 5S ribosomal RNA [K01985]
CYFUS_003552: 5S ribosomal RNA [K01985]
CYFUS_006138: 5S ribosomal RNA [K01985]
CYFUS_009661: 5S ribosomal RNA [K01985]
CYFUS_004577: 30S ribosomal protein S1 [K02945]
CYFUS_005056: 30S ribosomal protein S1 [K02945]
CYFUS_007128: 30S ribosomal protein S2 [K02967]
CYFUS_004192: 30S ribosomal protein S3 [K02982]
CYFUS_003050: 30S ribosomal protein S4 [K02986]
CYFUS_004212: 30S ribosomal protein S4 [K02986]
CYFUS_004203: 30S ribosomal protein S5 [K02988]
CYFUS_006896: 30S ribosomal protein S6 [K02990]
CYFUS_004183: 30S ribosomal protein S7 [K02992]
CYFUS_004200: 30S ribosomal protein S8 [K02994]
CYFUS_007316: 30S ribosomal protein S9 [K02996]
CYFUS_004186: 30S ribosomal protein S10 [K02946]
CYFUS_004211: 30S ribosomal protein S11 [K02948]
CYFUS_004182: 30S ribosomal protein S12 [K02950]
CYFUS_004210: 30S ribosomal protein S13 [K02952]
CYFUS_004199: 30S ribosomal protein S14 type Z [K02954]
CYFUS_007726: 30S ribosomal protein S15 [K02956]
CYFUS_004565: 30S ribosomal protein S16 [K02959]
CYFUS_004195: 30S ribosomal protein S17 [K02961]
CYFUS_006897: 30S ribosomal protein S18 [K02963]
CYFUS_004190: 30S ribosomal protein S19 [K02965]
CYFUS_003512: 30S ribosomal protein S20 [K02968]
CYFUS_007059: 30S ribosomal protein S21 [K02970]
CYFUS_006290: 50S ribosomal protein L1 [K02863]
CYFUS_004189: 50S ribosomal protein L2 [K02886]
CYFUS_004069: 50S ribosomal protein L3 [K02906]
CYFUS_004187: 50S ribosomal protein L4 [K02926]
CYFUS_004198: 50S ribosomal protein L5 [K02931]
CYFUS_004201: 50S ribosomal protein L6 [K02933]
CYFUS_006898: 50S ribosomal protein L9 [K02939]
CYFUS_006289: 50S ribosomal protein L10 [K02864]
CYFUS_006291: 50S ribosomal protein L11 [K02867]
CYFUS_006288: 50S ribosomal protein L7/L12 [K02935]
CYFUS_007317: 50S ribosomal protein L13 [K02871]
CYFUS_004196: 50S ribosomal protein L14 [K02874]
CYFUS_004205: 50S ribosomal protein L15 [K02876]
CYFUS_004193: 50S ribosomal protein L16 [K02878]
CYFUS_004214: 50S ribosomal protein L17 [K02879]
CYFUS_004202: 50S ribosomal protein L18 [K02881]
CYFUS_004569: 50S ribosomal protein L19 [K02884]
CYFUS_004677: 50S ribosomal protein L20 [K02887]
CYFUS_002154: 50S ribosomal protein L21 [K02888]
CYFUS_004191: 50S ribosomal protein L22 [K02890]
CYFUS_004188: 50S ribosomal protein L23 [K02892]
CYFUS_004197: 50S ribosomal protein L24 [K02895]
CYFUS_006894: 50S ribosomal protein L25/general stress protein Ctc [K02897]
CYFUS_002155: 50S ribosomal protein L27 [K02899]
CYFUS_003226: 50S ribosomal protein L28 [K02902]
CYFUS_004194: 50S ribosomal protein L29 [K02904]
CYFUS_004204: 50S ribosomal protein L30 [K02907]
CYFUS_007002: 50S ribosomal protein L31 [K02909]
CYFUS_003467: 50S ribosomal protein L32 [K02911]
CYFUS_006295: 50S ribosomal protein L33 [K02913]
CYFUS_009916: 50S ribosomal protein L34 [K02914]
CYFUS_004676: 50S ribosomal protein L35 [K02916]
CYFUS_004209: 50S ribosomal protein L36 [K02919]
